One subsystem of AGORA2 Bacillus pumilus SAFR 032, a genome-scale metabolic model of Bacillus pumilus SAFR 032, version 2.01: 5 reactions and 4 genes.

1. salicylate,NADH:oxygen oxidoreductase, EC 1.14.13.1
   4-Hydroxymethylsalicylate + 2 H+ + NADH + O2 => 4-Hydroxymethylcatechol + CO2 + H2O + NAD+  (cytosol)
   Genes: BPUM_RS04095

2. salicylate,NADH:oxygen oxidoreductase, EC 1.14.13.1
   2 H+ + m-Cresotic acid + NADH + O2 => 4-Methylcatechol + CO2 + H2O + NAD+  (cytosol)
   Genes: BPUM_RS04095

3. Spore photoproduct lyase (EC 4.1.99.-)
   2-Methylnaphthalene + Fumarate => Naphthyl-2-methyl-succinic acid  (cytosol)
   Genes: splB [WP_012009761.1] or splB [BPUM_RS06495]

4. Acetyl-CoA:acetoacetyl-CoA transferase, alpha subunit (EC 2.8.3.8), EC 2.8.3.-
   Naphthyl-2-methyl-succinic acid + Succinyl-CoA <=> Naphthyl-2-methyl-succinyl-CoA + Succinate  (cytosol)
   Genes: BPUM_RS03205 and BPUM_RS03210

5. salicylate,NADH:oxygen oxidoreductase, EC 1.14.13.1
   3-Methylsalicylate + 2 H+ + NADH + O2 => 3-Methylcatechol + CO2 + H2O + NAD+  (cytosol)
   Genes: BPUM_RS04095

Subsystem: Naphthalene degradation